Thiamine diphosphate biosynthesis in Cyprinus carpio

Class: Cofactor biosynthesis. Proteins placed by automatic annotation (unreviewed entries).

Sub-pathway: thiamine diphosphate from thiamine
Step 1 of 1. Genes: LOC109113599 (A0A8C1GGC8), ENSCCRG00010015183.1 (A0A9R1SHB2)
  thiamine + UTP = thiamine diphosphate + UMP + H(+) [RHEA:79423]
